# Cell cycle organisation > DNA replication

Organism: Eucalyptus grandis
Source: MapMan bin assignment (PLAZA 5.0)

Cell cycle organisation > DNA replication > preinitiation (24):
Eucgr.L01587, LOC104414246, LOC104414311, LOC104415868, LOC104421000, LOC104421520, LOC104425881, LOC104426528, LOC104426581, LOC104427667, LOC104429734, LOC104432659, LOC104433625, LOC104433741, LOC104436124, LOC104436127, LOC104440592, LOC104444824, LOC104444878, LOC104447906, LOC104450603, LOC104453362, LOC104456012, LOC104456702

Cell cycle organisation > DNA replication > initiation (9):
LOC104435818 LOC104449465 LOC104418941 Eucgr.I02634 LOC104440804 LOC104454390 LOC104420885 LOC104426812 LOC104456527

Cell cycle organisation > DNA replication > elongation (29):
Eucgr.A02136, Eucgr.F01264, Eucgr.F01317, Eucgr.K02554, LOC104415662, LOC104418096, LOC104418231, LOC104420611, LOC104421306, LOC104421373, LOC104422418, LOC104425494, LOC104425632, LOC104428658, LOC104433642, LOC104434005, LOC104437239, LOC104437402, LOC104438150, LOC104441792, LOC104442349, LOC104443285, LOC104443985, LOC104448554, LOC104450918,
LOC104450925, LOC104451548, LOC104456397, LOC104457116

Cell cycle organisation > DNA replication > maturation (18):
- Eucgr.B01329
- Eucgr.B01339
- Eucgr.B01342
- Eucgr.B01348
- Eucgr.B01834
- Eucgr.B01835
- Eucgr.J01445
- LOC104421226 (DNA ligase 1)
- LOC104426392 (flap endonuclease 1)
- LOC104426401 (flap endonuclease 1)
- LOC104434158 (flap endonuclease 1)
- LOC104434763 (flap endonuclease 1)
- LOC104435034 (flap endonuclease 1)
- LOC104441251 (uncharacterized protein C12B10.15c)
- LOC104441316 (DNA replication ATP-dependent helicase/nuclease JHS1)
- LOC104445822 (ribonuclease H2 subunit B)
- LOC104454094 (ribonuclease H2 subunit A)
- LOC104456906 (flap endonuclease 1)

Cell cycle organisation > DNA replication > telomere replication (21):
- LOC104416534 (CST complex subunit STN1)
- LOC104432726 (telomere repeat-binding protein 5)
- LOC104425191 (uncharacterized LOC104425191)
- Eucgr.L02901
- LOC104449349 (CST complex subunit CTC1)
- Eucgr.I01173
- LOC104414637 (CST complex subunit TEN1)
- Eucgr.H03266
- Eucgr.L00806
- LOC108954958 (CST complex subunit TEN1)
- LOC104419666 (uncharacterized LOC104419666)
- LOC104421923 (telomere repeat-binding protein 4)
- LOC104423501 (protection of telomeres protein 1b)
- LOC104425075 (uncharacterized LOC104425075)
- LOC104456968 (CST complex subunit STN1)
- Eucgr.H01429
- LOC104422992 (uncharacterized LOC104422992)
- LOC104421078 (telomeric repeat-binding factor 2)
- LOC104421640 (hypothetical protein)
- Eucgr.H01435
- Eucgr.H03265

Cell cycle organisation > DNA replication > endoreduplication (3):
- LOC104426529 (DNA topoisomerase 6 subunit A)
- LOC104433818 (DNA topoisomerase 6 subunit B)
- LOC104433817 (DNA topoisomerase 6 subunit B)

Identifier: 13.2
Parent bin: Cell cycle organisation
Child terms with annotated genes: Cell cycle organisation > DNA replication > preinitiation (24); Cell cycle organisation > DNA replication > initiation (9); Cell cycle organisation > DNA replication > elongation (29); Cell cycle organisation > DNA replication > maturation (18); Cell cycle organisation > DNA replication > telomere replication (21); Cell cycle organisation > DNA replication > endoreduplication (3)
